A KEGG organism pathway
Organism: Marinicellulosiphila megalodicopiae (Prokaryotes > Bacteria > other Gammaproteobacteria > Marinicellulosiphila)
The steps and any description are KEGG's general ones. This genome's genes are matched to them by orthology.
Only part of this genome's gene assignments is listed here.

Genes
* TYM08_P3637: DNA-directed RNA polymerase subunit alpha [K03040; EC 2.7.7.6]

The pathway described above: RNA polymerase - Marinicellulosiphila megalodicopiae
KEGG pathway mmeg03020
Class: Genetic Information Processing > Transcription
